ADAMTSL2: predicted functional interactions
Reactome functional interaction network. Organism: Homo sapiens.

ADAMTSL2 has a predicted functional interaction (classifier score) with ADAMTS17 (0.89).